Adenosylcobalamin biosynthesis in Aeromicrobium marinum DSM 15272

Class: Cofactor biosynthesis. Proteins placed by automatic annotation (unreviewed entries).

Sub-pathway: adenosylcobalamin from cob(II)yrinate a,c-diamide
Step 2 of 7: corrinoid adenosyltransferase (EC 2.5.1.17). Genes: HMPREF0063_12237 (E2SCS5)
  2 cob(II)yrinate a,c diamide + reduced [electron-transfer flavoprotein] + 2 ATP = 2 adenosylcob(III)yrinate a,c-diamide + 2 triphosphate + oxidized [electron-transfer flavoprotein] + 3 H(+) [RHEA:11528]
  2 cob(II)alamin + reduced [electron-transfer flavoprotein] + 2 ATP = 2 adenosylcob(III)alamin + 2 triphosphate + oxidized [electron-transfer flavoprotein] + 3 H(+) [RHEA:28671]
Step 5 of 7: adenosylcobinamide-phosphate guanylyltransferase (EC 2.7.7.62); adenosylcobinamide kinase (EC 2.7.1.156). Genes: cobU (HMPREF0063_11568, E2SC09)
  adenosylcob(III)inamide phosphate + GTP + H(+) = adenosylcob(III)inamide-GDP + diphosphate [RHEA:22712]
  adenosylcob(III)inamide + ATP = adenosylcob(III)inamide phosphate + ADP + H(+) [RHEA:15769]
  adenosylcob(III)inamide + GTP = adenosylcob(III)inamide phosphate + GDP + H(+) [RHEA:15765]
Step 7 of 7: adenosylcobinamide-GDP ribazoletransferase (EC 2.7.8.26). Genes: cobS (HMPREF0063_11567, E2SC08)
  alpha-ribazole 5'-phosphate + adenosylcob(III)inamide-GDP = adenosylcob(III)alamin 5'-phosphate + GMP + H(+) [RHEA:23560]
  alpha-ribazole + adenosylcob(III)inamide-GDP = adenosylcob(III)alamin + GMP + H(+) [RHEA:16049]

Not placed at a step:
Other members. Genes: cobQ (HMPREF0063_12582, E2SEX3)
